MapMan bin: Secondary metabolism > terpenoids > mevalonate pathway > acetyl-CoA C-acyltransferase
Species: Actinidia chinensis
Database: MapMan bin assignment (PLAZA 5.0)
Identifier: 9.1.1.1
Parent bin: Secondary metabolism > terpenoids > mevalonate pathway

Genes assigned to this bin (4):
Actinidia01449, Actinidia07858, Actinidia08380, Actinidia09798
